Ribosome - Brochothrix campestris
KEGG pathway bcam03010
Organism: Brochothrix campestris (Prokaryotes > Bacteria > Bacilli > Brochothrix)
Derived from the reference map by orthology, which does not show that the pathway is active here.
Only part of this genome's gene assignments is listed here.
Class: Genetic Information Processing > Translation

[Genes]
  rplK (ACJYYY_00470): large subunit ribosomal protein L11 [K02867]
  rplN (ACJYYY_00580): large subunit ribosomal protein L14 [K02874]
  rplP (ACJYYY_00565): large subunit ribosomal protein L16 [K02878]
  rpmB (ACJYYY_05650): large subunit ribosomal protein L28 [K02902]
  rplC (ACJYYY_00530): large subunit ribosomal protein L3 [K02906]
  rpmG (ACJYYY_00455): large subunit ribosomal protein L33 [K02913]
  rpmG (ACJYYY_04155): large subunit ribosomal protein L33 [K02913]
  rpmJ (ACJYYY_00645): large subunit ribosomal protein L36 [K02919]
  rpsL (ACJYYY_00505): small subunit ribosomal protein S12 [K02950]
  rpsR (ACJYYY_11275): small subunit ribosomal protein S18 [K02963]
  rpsS (ACJYYY_00550): small subunit ribosomal protein S19 [K02965]
  rpsB (ACJYYY_06420): small subunit ribosomal protein S2 [K02967]
  rpsU (ACJYYY_08730): small subunit ribosomal protein S21 [K02970]
  rpsD (ACJYYY_09165): small subunit ribosomal protein S4 [K02986]
  rpsG (ACJYYY_00510): small subunit ribosomal protein S7 [K02992]
  rpsH (ACJYYY_00600): small subunit ribosomal protein S8 [K02994]
  rpsI (ACJYYY_00695): small subunit ribosomal protein S9 [K02996]
